CDP-diacylglycerol biosynthesis in Shewanella benthica KT99

Class: Phospholipid metabolism. Proteins placed by automatic annotation (unreviewed entries).

Sub-pathway: CDP-diacylglycerol from sn-glycerol 3-phosphate
Step 1 of 3: glycerol-3-phosphate 1-O-acyltransferase (EC 2.3.1.15). Genes: plsB (KT99_02697, A9CY20)
  sn-glycerol 3-phosphate + an acyl-CoA = a 1-acyl-sn-glycero-3-phosphate + CoA [RHEA:15325]
Step 2 of 3: 1-acylglycerol-3-phosphate O-acyltransferase (EC 2.3.1.51). Genes: KT99_07983 (A9D9I0)
  a 1-acyl-sn-glycero-3-phosphate + an acyl-CoA = a 1,2-diacyl-sn-glycero-3-phosphate + CoA [RHEA:19709]
Step 3 of 3: phosphatidate cytidylyltransferase (EC 2.7.7.41). Genes: KT99_05047 (A9D8M2)
  a 1,2-diacyl-sn-glycero-3-phosphate + CTP + H(+) = a CDP-1,2-diacyl-sn-glycerol + diphosphate [RHEA:16229]
